Glycolysis in Alistipes finegoldii DSM 17242

Genome GCF_000265365.1 (Bacteroidota); 12 of 18 orthologous groups present.

- Pgi, Glucose-6-phosphate isomerase (COG0166; EC 5.3.1.9): ALFI_RS09655 (WP_014775673.1, 443 aa)
  alpha-D-glucose 6-phosphate = beta-D-fructose 6-phosphate
- PfkA, 6-phosphofructokinase, ATP- or PPi-dependent (COG0205; EC 2.7.1.11;EC 2.7.1.90): ALFI_RS10870 (WP_009597478.1, 326 aa), ALFI_RS14215 (WP_009598504.1, 411 aa)
  beta-D-fructose 6-phosphate + ATP = beta-D-fructose 1,6-bisphosphate + ADP + H(+); beta-D-fructose 6-phosphate + diphosphate = beta-D-fructose 1,6-bisphosphate + phosphate + H(+)
- RbsK, 6-phosphofructokinase, ribokinase family (COG0524; EC 2.7.1.11): ALFI_RS10865 (WP_009597464.1, 333 aa), ALFI_RS11775 (WP_014775984.1, 286 aa), ALFI_RS16025 (WP_014776585.1, 316 aa)
  beta-D-fructose 6-phosphate + ATP = beta-D-fructose 1,6-bisphosphate + ADP + H(+)
- Fba, Fructose bisphosphate aldolase, class II (COG0191; EC 4.1.2.13): ALFI_RS05750 (WP_009596759.1, 330 aa)
  beta-D-fructose 1,6-bisphosphate = D-glyceraldehyde 3-phosphate + dihydroxyacetone phosphate
- FbaB, Fructose bisphosphate aldolase, class IA (COG1830; EC 4.1.2.13): ALFI_RS15815 (WP_009598180.1, 350 aa)
  beta-D-fructose 1,6-bisphosphate = D-glyceraldehyde 3-phosphate + dihydroxyacetone phosphate
- TpiA, Triosephosphate isomerase (COG0149; EC 5.3.1.1): ALFI_RS08560 (WP_014775504.1, 252 aa)
  D-glyceraldehyde 3-phosphate = dihydroxyacetone phosphate
- GapA, Glyceraldehyde-3-phosphate dehydrogenase (COG0057; EC 1.2.1.12): ALFI_RS02985 (WP_009597885.1, 338 aa)
  D-glyceraldehyde 3-phosphate + phosphate + NAD(+) = (2R)-3-phospho-glyceroyl phosphate + NADH + H(+)
- Pgk, 3-phosphoglycerate kinase (COG0126; EC 2.7.2.3): ALFI_RS07220 (WP_009598440.1, 420 aa)
  (2R)-3-phosphoglycerate + ATP = (2R)-3-phospho-glyceroyl phosphate + ADP
- GpmA, Phosphoglycerate mutase, BPG-dependent (COG0588; EC 5.4.2.11): ALFI_RS15805 (WP_009598232.1, 247 aa)
  (2R)-2-phosphoglycerate = (2R)-3-phosphoglycerate
- GpmI, Phosphoglycerate mutase, BPG-independent (COG0696; EC 5.4.2.12): ALFI_RS14420 (WP_014776347.1, 508 aa)
  (2R)-2-phosphoglycerate = (2R)-3-phosphoglycerate
- Eno, Enolase (COG0148; EC 4.2.1.11): ALFI_RS05220 (WP_009597099.1, 433 aa)
  (2R)-2-phosphoglycerate = phosphoenolpyruvate + H2O
- PykF, Pyruvate kinase (COG0469; EC 2.7.1.40): ALFI_RS00665 (WP_009598842.1, 491 aa)
  pyruvate + ATP = phosphoenolpyruvate + ADP + H(+)
Not found in this genome: Glk (COG0837), Hxk (COG5026), OxdD (COG2140), Pfk2 (COG4809), Fba1 (COG3588), ApgM (COG3635)
